Organism: Oropetium thomaeum
Source: MapMan bin assignment (PLAZA 5.0)

Initiation (10):
Ot_Chr10_g26149, Ot_Chr1_gn30691, Ot_Chr2_g24243, Ot_Chr3_g11605, Ot_Chr4_g07990, Ot_Chr4_g08317, Ot_Chr4_g24849, Ot_Chr4_g24857, Ot_Chr4_g24862, Ot_Chr7_g24454

Double strand break initiation (9):
Ot_Chr2_g16333, Ot_Chr9_g23142, Ot_Chr4_g00140, Ot_Chr6_g08898, Ot_Chr2_g24798, Ot_Chr9_g14511, Ot_Chr4_g07593, Ot_Chr4_g26810, Ot_Chr1_g14342

Double strand break processing (7):
Ot_Chr1_g11223, Ot_Chr1_gn30590, Ot_Chr2_g17445, Ot_Chr2_g23412, Ot_Chr2_gn32326, Ot_Chr2_gn32328, Ot_Chr6_g01810

DNA strand exchange (17):
Ot_Chr10_g18204, Ot_Chr1_gn30537, Ot_Chr1_gn30982, Ot_Chr1_gn31481, Ot_Chr1_gn31583, Ot_Chr2_g16224, Ot_Chr2_g25275, Ot_Chr3_g07191, Ot_Chr3_g09744, Ot_Chr3_g19586, Ot_Chr4_gn35477, Ot_Chr4_gn35568, Ot_Chr5_gn36397, Ot_Chr5_gn36398, Ot_Chr6_g02086, Ot_Chr9_gn39444, Ot_Un145_g15306

Crossover (33):
Ot_Chr10_g26650 Ot_Chr1_g02769 Ot_Chr1_g02875 Ot_Chr1_g14314 Ot_Chr1_gn31252 Ot_Chr2_g06459 Ot_Chr2_g06634 Ot_Chr2_g17389 Ot_Chr2_g17402 Ot_Chr2_gn32907 Ot_Chr3_g09932 Ot_Chr3_g13043 Ot_Chr3_gn34441 Ot_Chr4_g00034 Ot_Chr4_g00054 Ot_Chr4_g00174 Ot_Chr4_g08176 Ot_Chr5_g03438 Ot_Chr5_g03706 Ot_Chr5_gn36202 Ot_Chr6_g01878 Ot_Chr6_g08754 Ot_Chr6_g08782 Ot_Chr6_g20732 Ot_Chr6_g22792
Ot_Chr6_gn36852 Ot_Chr7_g13279 Ot_Chr7_g27603 Ot_Chr7_gn37812 Ot_Chr7_gn38155 Ot_Chr9_g25487 Ot_Un60_gn41064 Ot_Un89_g13624

Exit (2):
Ot_Chr9_g23291, Ot_Chr2_g06533

MapMan bin: Cell cycle organisation > mitosis and meiosis > meiotic recombination
Identifier: 13.3.5
Parent bin: Cell cycle organisation > mitosis and meiosis
Child terms with annotated genes: Cell cycle organisation > mitosis and meiosis > meiotic recombination > meiotic initiation (10); Cell cycle organisation > mitosis and meiosis > meiotic recombination > meiotic double strand break initiation (9); Cell cycle organisation > mitosis and meiosis > meiotic recombination > meiotic double strand break processing (7); Cell cycle organisation > mitosis and meiosis > meiotic recombination > DNA strand exchange (17); Cell cycle organisation > mitosis and meiosis > meiotic recombination > meiotic crossover (33); Cell cycle organisation > mitosis and meiosis > meiotic recombination > meiotic exit (2)
